Organism: Marmota marmota marmota. Proteins placed by automatic annotation (unreviewed entries).

Member: thymidylate synthase (EC 2.1.1.45). Genes: TYMS (A0A8C5ZC40)
  dUMP + (6R)-5,10-methylene-5,6,7,8-tetrahydrofolate = 7,8-dihydrofolate + dTMP [RHEA:12104]

Pathway: dTTP biosynthesis (pyrimidine metabolism) in Marmota marmota marmota.
